Organism: Allosaccharopolyspora coralli. Proteins placed by automatic annotation (unreviewed entries).

Sub-pathway: acetyl-CoA from acetate
Step 1 of 2: acetate kinase (EC 2.7.2.1). Genes: ackA (GIY23_08490, A0A5Q3QKU1)
  acetate + ATP = acetyl phosphate + ADP [RHEA:11352]

Pathway: acetyl-CoA biosynthesis (metabolic intermediate biosynthesis) in Allosaccharopolyspora coralli.
